# Protein translocation > chloroplast > inner envelope TIC translocation system > AAA-ATPase motor complex > malate dehydrogenase component

Organism: Durio zibethinus
Source: MapMan bin assignment (PLAZA 5.0)

Genes assigned to this bin (3):
- Duzib084G0665
- Duzib205G0369
- Duzib068G0095

Identifier: 23.1.3.4.3
Parent bin: Protein translocation > chloroplast > inner envelope TIC translocation system > AAA-ATPase motor complex
